EMBL GEMs Bifidobacterium actinocoloniiforme DSM 22766, a genome-scale metabolic model of Bifidobacterium actinocoloniiforme DSM 22766: subsystems with one or two reactions
The model file names no subsystems; reactions are grouped by the subsystem or pathway that their identifiers have in BiGG, VMH, KEGG or MetaCyc, so a group may be only a fragment of its pathway.

Transport, Outer Membrane
- 3,4-Dihydroxybenzoate [extracellular space] ⇌ 3,4-Dihydroxybenzoate [periplasm]. 3,4DHBZt2, no gene assigned.
- Tetradecenoate (n-C14:1) [extracellular space] → Tetradecenoate (n-C14:1) [periplasm]. Tetradecenoate transport via facilitated irreversible diffusion (extracellular to periplasm), no gene assigned.

Aminosugars metabolism
- N-Acetyl-D-glucosamine 6-phosphate ⇌ N-Acetyl-D-glucosamine 1-phosphate in the cytosol. Phosphoacetylglucosamine mutase (EC 5.4.2.3), encoded by WP_033503899.1.

Carbohydrate Metabolism
- (S)-2-Acetolactate + H+ → CO2 + R Acetoin in the cytosol. Acetolactate decarboxylase (EC 4.1.1.5), no gene assigned.

Nucleotides
- DAMP + DATP ⇌ 2 DADP in the cytosol. Adenylate kinase (d form), encoded by WP_033504352.1.

IMP Biosynthesis
- 5-amino-1-(5-phospho-D-ribosyl)imidazole + CO2 ⇌ 5-amino-1-(5-phospho-D-ribosyl)imidazole-4-carboxylate + H+ in the cytosol. Phosphoribosylaminoimidazole carboxylase (EC 4.1.1.21), no gene assigned.

Stickland Reaction
- 2-Oxoglutarate + D-Alanine ⇌ D-Glutamate + Pyruvate in the cytosol. D-alanine transaminase (EC 2.6.1.21), no gene assigned.

Glycerolipid metabolism
- D-Glyceraldehyde + H+ + NADPH → Glycerol + NADP+ in the cytosol. Alcohol dehydrogenase  glycerol  NADP (EC 1.1.1.72), encoded by WP_033503594.1.
- ATP + Dihydroxyacetone → ADP + Dihydroxyacetone phosphate + H+ in the cytosol. Dihydroxyacetone kinase (EC 2.7.1.29), encoded by WP_033504001.1.

1 2 Propanediol Catabolism
- H+ + NADH + Propanal ⇌ NAD+ + 1-Propanol in the cytosol. Alcohol dehydrogenase Propanal (EC 1.1.1.202), encoded by WP_081924962.1.

Redox Metabolism
- Formaldehyde + H2O + NAD+ → Formate + 2 H+ + NADH in the cytosol. Aldehyde dehydrogenase  formaldehyde  NAD (EC 1.2.1.46), encoded by WP_033503895.1 or WP_081924880.1.

Methylglyoxal Metabolism
- Dihydroxyacetone phosphate → Methylglyoxal + Phosphate in the cytosol. Methylglyoxal synthase (EC 4.2.3.3), encoded by WP_051905354.1 (can also be spontaneous).
- H+ + Methylglyoxal + NADPH → Acetol + NADP+ in the cytosol. Aldose reductase (methylglyoxal) (EC 1.1.1.-), encoded by WP_033504287.1 or WP_033504716.1 or WP_033504727.1 or WP_051905198.1.

Sulfur metabolism
- Adenosine 5'-phosphosulfate + Reduced thioredoxin → AMP + 2 H+ + Sulfite + Oxidized thioredoxin in the cytosol. Adenosine 5'-phosphosulfate reductase; (EC 1.8.4.10), no gene assigned.
- 2 Reduced glutathione + Thiosulfate ⇌ Oxidized glutathione + Hydrogen sulfide + Sulfite in the cytosol. Thiosulfate Reductase (EC 2.8.1.3), no gene assigned.

Alternate Carbon and Nitrogen source, Amines and Polyamines Metabolism
- Betaine aldehyde + H2O + NADP+ → Glycine betaine + 2 H+ + NADPH in the cytosol. Betaine-aldehyde dehydrogenase (EC 1.2.1.8), no gene assigned.

Aromatic Compound degradation
- CoA + 4 H+ + O-Succinylbenzoyl-CoA ⇌ Succinyl-CoA + Benzoyl-CoA in the cytosol. Benzoylsuccinyl-CoA thiolase, no gene assigned.
- 4 H+ + Succinyl-CoA + Benzoate ⇌ Succinate + Benzoyl-CoA in the cytosol. Succinyl:benzoate CoA transferase, no gene assigned.

Cellulose Metabolism
- 2 H2O + Cellulose (n=6 repeating units) → 3 Cellobiose in the cytosol. Celluase, no gene assigned.

Other Amino Acid Metabolism
- Choline + NAD+ → Betaine aldehyde + H+ + NADH in the cytosol. Choline dehydrogenase (EC 1.1.1.1), encoded by WP_081924962.1.

Secondary transporters
- H+ [extracellular space] + Chorismate [extracellular space] ⇌ Chorismate [cytosol] + H+ [cytosol]. Chorismate transport inout via proton symport, no gene assigned.
- H+ [extracellular space] + D-Sorbitol [extracellular space] → H+ [cytosol] + D-Sorbitol [cytosol]. D sorbitol transport in via proton symport, encoded by WP_033504931.1.

Membrane bioenergetics
- 2 H+ [cytosol] + 0.5 O2 [cytosol] + Menaquinol 7 [cytosol] → H2O [cytosol] + 2 H+ [extracellular space] + Menaquinone 7 [cytosol]. Menaquinol oxidase  71 protons, encoded by WP_033503611.1 and WP_033503613.1.
- FMN + H+ + NADPH → NADP+ + Flavin mononucleotide reduced in the cytosol. FMN reductase  NADPH dependent, encoded by WP_051905460.1.

Lysine biosynthesis
- 2,3-Dihydrodipicolinate + H+ + NADH ⇌ NAD+ + 2,3,4,5-Tetrahydrodipicolinate in the cytosol. Dihydrodipicolinate reductase (NADH) reversible (EC 1.3.1.26), no gene assigned.

Aromatic Compounds Degradation, B Ketoadipate pathway
- 3-Dehydroshikimate → H2O + 3,4-Dihydroxybenzoate in the cytosol. Dehydroshikimate dehydratase (EC 4.2.1.118), no gene assigned.

Fatty Acid Metabolism
- 3 H+ + Malonyl-CoA + 2 NADPH + Tetradecanoate (n-C14:0) → CO2 + CoA + H2O + Hexadecanoate (n-C16:0) + 2 NADP+ in the cytosol. Fatty acid synthase  n C160 (EC 2.3.1.85), no gene assigned.
- 4 H+ + Hexadecanoate (n-C16:0) + Malonyl-CoA + 3 NADPH + O2 → CO2 + CoA + 3 H2O + 3 NADP+ + Octadecenoate (n-C18:1) in the cytosol. Fatty acid synthase  n C181, no gene assigned.

Phosphate and sulfur
- Methanesulfonate + O2 + Flavin mononucleotide reduced → Formaldehyde + FMN + H+ + H2O + Sulfite in the cytosol. FmnRD dependent monooxygenase  methanesulfonate, no gene assigned.

Energy Metabolism
- 2 Fe3+ [extracellular space] + Ubiquinol [cytosol] → 2 Fe2+ [extracellular space] + 2 H+ [extracellular space] + Ubiquinone [cytosol]. Quinon:iron(III) oxidoreductase, no gene assigned.

Galactose metabolism
- Alpha-D-Galactose 1-phosphate + H+ + UTP ⇌ Diphosphate + UDPgalactose in the cytosol. Galactose 1 phosphate uridylyltransferase (EC 2.7.7.64), encoded by WP_033504832.1.
- H2O + Raffinose → D-Galactose + Sucrose in the cytosol. Raffinose galactohydrolase (EC 3.2.1.22), encoded by WP_033504534.1.

Putative Transporters
- D-Glucarate [extracellular space] + H+ [extracellular space] ⇌ D-Glucarate [cytosol] + H+ [cytosol]. D-glucarate transport via proton symport, reversible, no gene assigned.

Glucan Metabolism
- 3 H2O + Beta-1,3/1,4-glucan (Barley, n=4, Glc beta1->3,4 Glc) → 4 D-Glucose in the cytosol. Glucan hydrolysis by beta-1,4- and beta-1,3 glucosidase, encoded by WP_033503879.1 or WP_051905412.1.
- 5 H2O + Beta-1,3/1,4-glucan (Barley, n=6, Glc beta1->3,4 Glc) → 6 D-Glucose in the cytosol. Glucan hydrolysis by beta-1,4- and beta-1,3 glucosidase, encoded by WP_033503879.1 or WP_051905412.1.

Glutamate metabolism
- L-Glutamine + H2O → L-Glutamate + Ammonium in the cytosol. Glutaminase (EC 6.3.5.5), encoded by WP_051905393.1.

Glyoxylate Metabolism
- ATP + (R)-Glycerate → 3-Phospho-D-glycerate + ADP + H+ in the cytosol. Glycerate kinase (EC 2.7.1.31), encoded by WP_034983406.1.

Glyoxylate and dicarboxylate metabolism
- Glycolate + O2 → Glyoxylate + Hydrogen peroxide in the cytosol. Glycolate oxidase (EC 1.1.3.15), no gene assigned.
- Glycine + H2O + O2 → Glyoxylate + Hydrogen peroxide + Ammonium in the cytosol. Glycine oxidase (EC 1.4.3.19, 1.4.3.3), no gene assigned.

Tyrosine metabolism
- 2-Hydroxyhepta-2-4-dienedioate ⇌ 2-Oxohept-3-ene-1,7-dioate in the cytosol. 2-hydroxyhepta-2,4-diene-1,7-dioate isomerase, encoded by WP_033504028.1.

Central Metabolism
- Myo-Inositol + NAD+ → H+ + NADH + 2-Inosose in the cytosol. Inositol 2-dehydrogenase (EC 1.1.1.18), no gene assigned.

Laminarine Metabolism
- H2O + Laminaribiose → 2 D-Glucose in the cytosol. Laminaribiase, encoded by WP_033503879.1 or WP_051905412.1.

ATP-driven transport
- ATP [cytosol] + H2O [cytosol] + L-Lysine [extracellular space] → ADP [cytosol] + H+ [cytosol] + L-Lysine [cytosol] + Phosphate [cytosol]. L-lysine transport via ABC system (EC 3.6.3.21), encoded by WP_034983467.1.
- ATP [cytosol] + H2O [cytosol] + Raffinose [extracellular space] → ADP [cytosol] + H+ [cytosol] + Phosphate [cytosol] + Raffinose [cytosol]. Raffinose transport via ABC system (import), no gene assigned.

Photosynthesis
- H+ + NADPH + 0.5 O2 → H2O + NADP+ in the cytosol. Mehler reaction (EC 1.6.3.2), encoded by WP_033503905.1.

Inositol phosphate metabolism
- D-Glucose 6-phosphate → 1D-myo-Inositol 1-phosphate in the cytosol. Myo Inositol 1 phosphate synthase (EC 5.5.1.4), encoded by WP_033504014.1.

Wood Ljungadhl Pathway
- H+ + 5,10-Methylenetetrahydrofolate + 2 NADH + Ferredoxin (oxidized form 4:2) ⇌ 5-Methyltetrahydrofolate + 2 NAD+ + Ferredoxin (reduced form 4:2) in the cytosol. 5,10-methylenetetrahydrofolate reductase (Ferredoxin) Electron bifurcating, no gene assigned.

NAD Metabolism
- ATP + Deamino-NAD+ + L-Glutamine + H2O → AMP + L-Glutamate + H+ + NAD+ + Diphosphate in the cytosol. Nicotinate-mononucleotide adenylyltransferase (EC 6.3.5.1), encoded by WP_081924845.1.

Nicotinate and nicotinamide metabolism
- H+ + Nicotinate + 5-Phospho-alpha-D-ribose 1-diphosphate → Nicotinate D-ribonucleotide + Diphosphate in the cytosol. NAPRTase (EC 2.4.2.11), encoded by WP_033504734.1.

Biomass and maintenance functions
- ATP + H2O → ADP + H+ + Phosphate in the cytosol. Nucleoside-triphosphatase (ATP) (EC 3.6.4.9), encoded by WP_033503552.1 or WP_033504208.1.
- ATP + H2O → ADP + H+ + Phosphate in the cytosol. ATP maintenance requirement (EC 3.6.1.15, 3.6.1.3, 3.6.1.5), spontaneous (no gene).

Nitrite metabolism
- Nitrate + Reduced thioredoxin → H2O + Nitrite + Oxidized thioredoxin in the cytosol. NTRARz, encoded by WP_033504539.1.

Nitrogen metabolism
- 3 Ubiquinol-8 [cytosol] + 2 H+ [periplasm] + Nitrite [periplasm] → 3 Ubiquinone-8 [cytosol] + 2 H2O [periplasm] + Ammonium [periplasm]. Nitrite Reductase (Ubiquinole-8, periplasm), no gene assigned.
- 3 Menaquinol 8 [cytosol] + 2 H+ [periplasm] + Nitrite [periplasm] → 3 Menaquinone 8 [cytosol] + 2 H2O [periplasm] + Ammonium [periplasm]. Nitrite Reductase (Menaquinole-8, periplasm), no gene assigned.

Respiration
- ATP + Diphosphate → ADP + Inorganic triphosphate in the cytosol. Polyphosphate kinase, encoded by WP_033503998.1.

CoA Biosynthesis
- D-4'-Phosphopantothenate + ATP + L-Cysteine → N-((R)-4-Phosphopantothenoyl)-L-cysteine + AMP + H+ + Diphosphate in the cytosol. 4'-Phosphopantothenate:L-cysteine ligase (EC 6.3.2.5), no gene assigned.

Histidine metabolism
- ATP + Alpha-D-Ribose 5-phosphate ⇌ AMP + H+ + 5-Phospho-alpha-D-ribose 1-diphosphate in the cytosol. Phosphoribosylpyrophosphate synthetase (EC 2.7.6.1), encoded by WP_081924947.1.

Vitamin B6 metabolism
- O2 + Pyridoxine → Hydrogen peroxide + Pyridoxal in the cytosol. Pyridoxine oxidase (EC 1.4.3.5), encoded by WP_081924842.1.

Raffinose Metabolism
- H2O + Raffinose → D-Fructose + Melibiose in the cytosol. Raffinose hydrolyzing enzyme (EC 3.2.1.26), encoded by WP_033504645.1.

Alternate Carbon source
- H2O + Raffinose → D-Fructose + Melibiose in the periplasm. Raffinose hydrolase (EC 3.2.1.26), encoded by WP_033504645.1.

Fructose and mannose metabolism
- NAD+ + D-Sorbitol → D-Fructose + H+ + NADH in the cytosol. D sorbitol dehydrogenase  D fructose producing (EC 1.1.1.15), no gene assigned.

Cofactor and Prosthetic Group Metabolism
- Hydrogen peroxide + Reduced thioredoxin → 2 H2O + Oxidized thioredoxin in the cytosol. Hydrogen peroxide reductase (thioredoxin) (EC 1.11.1.16), encoded by WP_033504539.1 and WP_033504839.1.

Glycine, serine, alanine, and threonine metabolism
- L-Threonine → Acetaldehyde + Glycine in the cytosol. Threonine aldolase (EC 4.1.2.5), encoded by WP_033503728.1.

Tryptophan metabolism
- 2-Oxoglutarate + L-Tryptophan ⇌ L-Glutamate + Indolepyruvate in the cytosol. Tryptophan transaminase (EC 2.6.1.27), encoded by WP_033503396.1 or WP_033504123.1.